Myo-inositol degradation into D-glucuronate in Varroa destructor

Class: Polyol metabolism. Proteins placed by automatic annotation (unreviewed entries).

Sub-pathway: D-glucuronate from myo-inositol
Step 1 of 1: inositol oxygenase (EC 1.13.99.1). Genes: LOC111253728 (A0A7M7KNB9)
  myo-inositol + O2 = D-glucuronate + H2O + H(+) [RHEA:23696]
